Nicotinate and nicotinamide metabolism - Hevea brasiliensis (rubber tree)
KEGG pathway hbr00760
Organism: Hevea brasiliensis (rubber tree) (Eukaryotes > Plants > Eudicots > Spurge family)
Genes are placed on KEGG's reference pathway by orthology. The organism may not use every step.
Class: Metabolism > Metabolism of cofactors and vitamins

NAD biosynthesis, aspartate => quinolinate => NAD (module M00115, complete in this genome)
1. L-Aspartate => Iminoaspartate. L-Aspartate + Oxygen <=> Iminoaspartate + Hydrogen peroxide (R00481, EC 1.4.3.16). Catalysed by L-aspartate oxidase: 110654812.
2. Iminoaspartate => Quinolinate. Quinolinate + 2 H2O + Orthophosphate <=> Iminoaspartate + Glycerone phosphate (R04292, EC 2.5.1.72). Catalysed by quinolinate synthase: 110652169, 110646488.
3. Quinolinate => Nicotinate D-ribonucleotide. Nicotinate D-ribonucleotide + Diphosphate + CO2 <=> Quinolinate + 5-Phospho-alpha-D-ribose 1-diphosphate (R03348, EC 2.4.2.19). Catalysed by nicotinate-nucleotide pyrophosphorylase (carboxylating): 110671922.
4. Nicotinate D-ribonucleotide <=> Deamino-NAD+. ATP + Nicotinate D-ribonucleotide <=> Diphosphate + Deamino-NAD+ (R03005, EC 2.7.7.1, 2.7.7.18). Catalysed by nicotinamide mononucleotide adenylyltransferase: 110656997, 110636413, 110636425.
5. Deamino-NAD+ => NAD+. ATP + Deamino-NAD+ + L-Glutamine + H2O <=> AMP + Diphosphate + NAD+ + L-Glutamate (R00257, EC 6.3.5.1). Catalysed by NAD+ synthase (glutamine-hydrolysing): 110643867, 110643868.

Further reactions
  Nicotinate D-ribonucleotide <=> Nicotinate. Nicotinate D-ribonucleotide + Diphosphate + ADP + Orthophosphate <=> Nicotinate + 5-Phospho-alpha-D-ribose 1-diphosphate + ATP + H2O + H+ (R01724, EC 6.3.4.21). Catalysed by nicotinate phosphoribosyltransferase: 110646312.
  Nicotinate D-ribonucleotide => Nicotinate D-ribonucleoside. Nicotinate D-ribonucleotide + H2O <=> Nicotinate D-ribonucleoside + Orthophosphate (R03346, EC 3.1.3.5, 3.1.3.-). Catalysed by 5'/3'-nucleotidase: 110654132, 110650189, 110671066, 110642301, 110634072, 110642412; pyrimidine and pyridine-specific 5'-nucleotidase: 110653375, 110661702.
  Nicotinate D-ribonucleoside => Nicotinate. Nicotinate D-ribonucleoside + H2O <=> Nicotinate + D-Ribose (R10046, EC 3.2.2.3). Catalysed by uridine nucleosidase: 110646614, 110636717.
  Deamino-NAD+ => Nicotinate D-ribonucleotide. Deamino-NAD+ + H2O <=> AMP + Nicotinate D-ribonucleotide (R03004, EC 3.6.1.22, 3.6.1.9). Catalysed by ectonucleotide pyrophosphatase/phosphodiesterase family member 1/3: 110639601, 110647036, 110647033; NAD+ diphosphatase: 110655675, 110642930; ADP-ribose/NAD+ diphosphatase: 110660346, 110659215, 110664642, 110668405, 110668411, 110657001, 110645057, 110664639.
  NAD+ => Nicotinamide D-ribonucleotide. NAD+ + H2O <=> AMP + Nicotinamide D-ribonucleotide (R00103, EC 3.6.1.22, 3.6.1.9). Catalysed by ectonucleotide pyrophosphatase/phosphodiesterase family member 1/3: 110639601, 110647036, 110647033; NAD+ diphosphatase: 110655675, 110642930; ADP-ribose/NAD+ diphosphatase: 110660346, 110659215, 110664642, 110668405, 110668411, 110657001, 110645057, 110664639.
  Nicotinamide D-ribonucleotide <=> NAD+. ATP + Nicotinamide D-ribonucleotide <=> Diphosphate + NAD+ (R00137, EC 2.7.7.1, 2.7.7.18). Catalysed by nicotinamide mononucleotide adenylyltransferase: 110656997, 110636413, 110636425.
  NAD+ => NADP+. ATP + NAD+ <=> ADP + NADP+ (R00104, EC 2.7.1.23). Catalysed by NAD+ kinase: 110648328, 110654329, 110666677, 110667378, 110632628, 110641209.
  NAD+ => Nicotinamide. NAD+ + Histone N6-acetyl-L-lysine + H2O <=> Nicotinamide + Histone-L-lysine + O-Acetyl-ADP-ribose + H+ (R10633, EC 2.3.1.286). Catalysed by NAD-dependent protein deacetylase/lipoamidase sirtuin 4: 110666789; NAD-dependent protein deacetylase sirtuin 6: 110656999, 110645063.
  NAD+ => Nicotinamide. NAD+ + Protein N6-acetyl-L-lysine + H2O <=> Nicotinamide + Protein lysine + O-Acetyl-ADP-ribose + H+ (R10634, EC 2.3.1.286). Catalysed by NAD-dependent protein deacetylase/lipoamidase sirtuin 4: 110666789; NAD-dependent protein deacetylase sirtuin 6: 110656999, 110645063.
  Nicotinamide D-ribonucleotide => Nicotinamide-beta-riboside. Nicotinamide D-ribonucleotide + H2O <=> Nicotinamide-beta-riboside + Orthophosphate (R02323, EC 3.1.3.5, 3.1.3.-). Catalysed by 5'/3'-nucleotidase: 110654132, 110650189, 110671066, 110642301, 110634072, 110642412; pyrimidine and pyridine-specific 5'-nucleotidase: 110653375, 110661702.
  Nicotinamide-beta-riboside => Nicotinamide. Nicotinamide-beta-riboside + H2O <=> Nicotinamide + D-Ribose (R01273, EC 3.2.2.3). Catalysed by uridine nucleosidase: 110646614, 110636717.

Modules complete in this genome
  NAD biosynthesis, aspartate => quinolinate => NAD (M00115)
